L-histidine biosynthesis in Acetobacter pasteurianus

Class: Amino-acid biosynthesis. Proteins placed by automatic annotation (unreviewed entries).

Sub-pathway: L-histidine from 5-phospho-alpha-D-ribose 1-diphosphate
Step 1 of 9: ATP phosphoribosyltransferase (EC 2.4.2.17). Genes: hisG (APE01nite_16310, A0A4Y3TVR4)
  1-(5-phospho-beta-D-ribosyl)-ATP + diphosphate = 5-phospho-alpha-D-ribose 1-diphosphate + ATP [RHEA:18473]
Step 2 of 9: phosphoribosyl-ATP diphosphatase (EC 3.6.1.31). Genes: hisE (APE01nite_14070, A0A4Y3TX93)
  1-(5-phospho-beta-D-ribosyl)-ATP + H2O = 1-(5-phospho-beta-D-ribosyl)-5'-AMP + diphosphate + H(+) [RHEA:22828]
Step 3 of 9: phosphoribosyl-AMP cyclohydrolase (EC 3.5.4.19); phosphoribosyl-ATP diphosphatase (EC 3.6.1.31). Genes: hisI (APE01nite_06260, A0A4Y3TTN8)
  1-(5-phospho-beta-D-ribosyl)-5'-AMP + H2O = 1-(5-phospho-beta-D-ribosyl)-5-[(5-phospho-beta-D-ribosylamino)methylideneamino]imidazole-4-carboxamide [RHEA:20049]
  1-(5-phospho-beta-D-ribosyl)-ATP + H2O = 1-(5-phospho-beta-D-ribosyl)-5'-AMP + diphosphate + H(+) [RHEA:22828]
Step 4 of 9: 1-(5-phosphoribosyl)-5-[(5-phosphoribosylamino)methylideneamino]imidazole-4-carboxamide isomerase (EC 5.3.1.16). Genes: hisA (APE01nite_14090, A0A4Y3TUS6)
  1-(5-phospho-beta-D-ribosyl)-5-[(5-phospho-beta-D-ribosylamino)methylideneamino]imidazole-4-carboxamide = 5-[(5-phospho-1-deoxy-D-ribulos-1-ylimino)methylamino]-1-(5-phospho-beta-D-ribosyl)imidazole-4-carboxamide [RHEA:15469]
Step 5 of 9: imidazole glycerol-phosphate synthase (EC 4.3.2.10). Genes: hisF (APE01nite_14080, A0A4Y3TRF6)
  5-[(5-phospho-1-deoxy-D-ribulos-1-ylimino)methylamino]-1-(5-phospho-beta-D-ribosyl)imidazole-4-carboxamide + L-glutamine = D-erythro-1-(imidazol-4-yl)glycerol 3-phosphate + 5-amino-1-(5-phospho-beta-D-ribosyl)imidazole-4-carboxamide + L-glutamate + H(+) [RHEA:24793]
Step 5 of 9: imidazole glycerol-phosphate synthase (EC 4.3.2.10); glutaminase (EC 3.5.1.2). Genes: hisH (APE01nite_14110, A0A4Y3TV41)
  5-[(5-phospho-1-deoxy-D-ribulos-1-ylimino)methylamino]-1-(5-phospho-beta-D-ribosyl)imidazole-4-carboxamide + L-glutamine = D-erythro-1-(imidazol-4-yl)glycerol 3-phosphate + 5-amino-1-(5-phospho-beta-D-ribosyl)imidazole-4-carboxamide + L-glutamate + H(+) [RHEA:24793]
  L-glutamine + H2O = L-glutamate + NH4(+) [RHEA:15889]
Step 6 of 9: imidazoleglycerol-phosphate dehydratase (EC 4.2.1.19). Genes: hisB (APE01nite_14120, A0A4Y3TY04)
  D-erythro-1-(imidazol-4-yl)glycerol 3-phosphate = 3-(imidazol-4-yl)-2-oxopropyl phosphate + H2O [RHEA:11040]
Step 7 of 9: histidinol-phosphate transaminase (EC 2.6.1.9). Genes: hisC (APE01nite_12160, A0A4Y3TV94)
  L-histidinol phosphate + 2-oxoglutarate = 3-(imidazol-4-yl)-2-oxopropyl phosphate + L-glutamate [RHEA:23744]
Step 9 of 9: histidinol dehydrogenase (EC 1.1.1.23). Genes: hisD1 (APE01nite_16320, A0A4Y3TYP7)
  L-histidinol + 2 NAD(+) + H2O = L-histidine + 2 NADH + 3 H(+) [RHEA:20641]

Not placed at a step:
Other members. Genes: hisZ (APE01nite_16110, A0A4Y3TVN9)
